Organism: Solanum tuberosum
Source: MapMan bin assignment (PLAZA 5.0)

Recombinase (3):
- PGSC0003DMG400008143
- LOC102594430 (DNA repair protein recA homolog 3, mitochondrial)
- LOC102585921 (DNA repair protein recA homolog 1, chloroplastic)

Translocase (1):
- PGSC0003DMG402030493

RecA-activity modulator (1):
LOC102602812

RecA-activity effector (1):
- LOC102603127 (DNA repair protein RadA homolog)

MapMan bin: Cell cycle organisation > organellar DNA replication > genome stability maintenance
Identifier: 13.5.8
Parent bin: Cell cycle organisation > organellar DNA replication
Child terms with annotated genes: Cell cycle organisation > organellar DNA replication > genome stability maintenance > recombinase (RecA) (3); Cell cycle organisation > organellar DNA replication > genome stability maintenance > DNA translocase (RecG) (1); Cell cycle organisation > organellar DNA replication > genome stability maintenance > RecA-activity modulator (RecX) (1); Cell cycle organisation > organellar DNA replication > genome stability maintenance > RecA-activity effector (RadA) (1)
